Phospholipid biosynthesis in Oecophyllibacter saccharovorans Ha5

Genome GCF_006542375.1 (Alphaproteobacteria); 5 of 8 orthologous groups present.

- PlsC, 1-acyl-sn-glycerol-3-phosphate acyltransferase (COG0204; EC 2.3.1.51): E3E11_RS00235 (WP_141450648.1, 317 aa), E3E11_RS01435 (WP_141452036.1, 263 aa)
- CdsA, CDP-diglyceride synthetase (COG0575; EC 2.7.7.41): E3E11_RS07130 (WP_141451784.1, 264 aa)
- Cls, Phosphatidylserine/phosphatidylglycerophosphate/cardiolipin synthase (COG1502; EC 2.7.8.8): E3E11_RS02190 (WP_141450987.1, 513 aa), E3E11_RS07690 (WP_231118903.1, 472 aa)
- Psd, Phosphatidylserine decarboxylase (COG0688; EC 4.1.1.65): E3E11_RS01450 (WP_141450845.1, 225 aa)
- PgsA, Phosphatidylglycerophosphate synthase (COG0558; EC 2.7.8.5): E3E11_RS07815 (WP_141451890.1, 189 aa)
Not found in this genome: PlsB (COG2937), PgpA (COG1267), PgpB (COG0671)
